Pathway: Glyoxylate and dicarboxylate metabolism - Luteimicrobium xylanilyticum
KEGG pathway lxl00630
Organism: Luteimicrobium xylanilyticum (Prokaryotes > Bacteria > Actinomycetota > Luteimicrobium)
Derived from the reference map by orthology, which does not show that the pathway is active here.
Class: Metabolism > Carbohydrate metabolism

Glyoxylate cycle (module M00012, complete in this genome)
(1) Acetyl-CoA + Oxaloacetate <=> Citrate. Citrate + CoA <=> Acetyl-CoA + H2O + Oxaloacetate (R00351, EC 2.3.3.1, 2.3.3.5). Catalysed by citrate synthase: KDY119_01117; 2-methylcitrate synthase: gltA (KDY119_00456).
(2) Citrate <=> cis-Aconitate. Citrate <=> cis-Aconitate + H2O (R01325, EC 4.2.1.3). Catalysed by aconitate hydratase A / 2-methylisocitrate dehydratase: acnA (KDY119_01964).
(3) cis-Aconitate <=> Isocitrate. Isocitrate <=> cis-Aconitate + H2O (R01900, EC 4.2.1.3). Catalysed by aconitate hydratase A / 2-methylisocitrate dehydratase: acnA.
(4) Isocitrate => Glyoxylate. Isocitrate <=> Succinate + Glyoxylate (R00479, EC 4.1.3.1). Catalysed by isocitrate/methylisocitrate lyase: aceA (KDY119_01053).
(5) Acetyl-CoA + Glyoxylate <=> (S)-Malate. (S)-Malate + CoA <=> Acetyl-CoA + H2O + Glyoxylate (R00472, EC 2.3.3.9). Catalysed by malate synthase: aceB (KDY119_01052).
(6) (S)-Malate <=> Oxaloacetate. (S)-Malate + NAD+ <=> Oxaloacetate + NADH + H+ (R00342, EC 1.1.1.37). Catalysed by malate dehydrogenase: mdh1 (KDY119_00944).

Further reactions
  Acetyl-CoA => Acetoacetyl-CoA. 2 Acetyl-CoA <=> CoA + Acetoacetyl-CoA (R00238, EC 2.3.1.9). Catalysed by acetyl-CoA C-acetyltransferase: KDY119_03204, atoB (KDY119_00175).
  Propanoyl-CoA => (S)-Methylmalonyl-CoA. ATP + Propanoyl-CoA + HCO3- <=> ADP + Orthophosphate + (S)-Methylmalonyl-CoA (R01859, EC 6.4.1.3). Catalysed by acetyl-CoA/propionyl-CoA/long-chain acyl-CoA carboxylase, biotin carboxylase, biotin carboxyl carrier protein: accC (KDY119_01178); propionyl-CoA/long-chain acyl-CoA carboxylase carboxyl transferase subunit: pccB (KDY119_01197).
  2-Phosphoglycolate => Glycolate. 2-Phosphoglycolate + H2O <=> Glycolate + Orthophosphate (R01334, EC 3.1.3.18). Catalysed by phosphoglycolate phosphatase: KDY119_03319.
  Glycolate + Oxygen <=> Glyoxylate + Hydrogen peroxide (R00475, EC 1.1.3.15). Catalysed by glycolate dehydrogenase FAD-linked subunit: KDY119_02258.
  Hydrogen peroxide => Oxygen. 2 Hydrogen peroxide <=> Oxygen + 2 H2O (R00009, EC 1.11.1.6). Catalysed by catalase: katE (KDY119_01639).
  Glycine => L-Serine. 5,10-Methylenetetrahydrofolate + Glycine + H2O <=> Tetrahydrofolate + L-Serine (R00945, EC 2.1.2.1). Catalysed by glycine hydroxymethyltransferase: glyA (KDY119_00955).
  Glycine => Ammonia. Glycine + Tetrahydrofolate + NAD+ <=> 5,10-Methylenetetrahydrofolate + Ammonia + CO2 + NADH + H+ (R01221, EC 1.4.1.27). Catalysed by glycine cleavage system P protein (glycine dehydrogenase): gldC (KDY119_03709); dihydrolipoyl dehydrogenase: KDY119_02111, KDY119_02253; glycine cleavage system T protein (aminomethyltransferase): gcvT (KDY119_03708); glycine cleavage system H protein: KDY119_03707.
  2-Oxoglutarate + Glyoxylate => 2-Hydroxy-3-oxoadipate. 2-Hydroxy-3-oxoadipate + CO2 <=> 2-Oxoglutarate + Glyoxylate (R00474, EC 2.2.1.5). Catalysed by multifunctional 2-oxoglutarate metabolism enzyme: ogdH (KDY119_02534).
  Glycolate => Glyoxylate. Glycolate + Acceptor <=> Glyoxylate + Reduced acceptor (R00476, EC 1.1.99.14). Catalysed by glycolate dehydrogenase FAD-linked subunit: KDY119_02258.
  L-Glutamate => L-Glutamine. ATP + L-Glutamate + Ammonia <=> ADP + Orthophosphate + L-Glutamine (R00253, EC 6.3.1.2). Catalysed by glutamine synthetase: glnA (KDY119_02119), KDY119_02121.
  D-Glycerate => 2-Phospho-D-glycerate. D-Glycerate + ATP <=> 2-Phospho-D-glycerate + ADP (R08572, EC 2.7.1.165). Catalysed by glycerate 2-kinase: glxK (KDY119_02690).
  Acetate => Acetyl-CoA. ATP + Acetate + CoA <=> AMP + Diphosphate + Acetyl-CoA (R00235, EC 6.2.1.1). Catalysed by acetyl-CoA synthetase: KDY119_02457, KDY119_00497.
  4-Hydroxy-2-oxoglutarate <=> Pyruvate + Glyoxylate (R00470, EC 4.1.3.42). Catalysed by 2-dehydro-3-deoxyphosphogluconate aldolase / (4S)-4-hydroxy-2-oxoglutarate aldolase: KDY119_01036.
  N-Formylderivatives => Formate. 10-Formyltetrahydrofolate + H2O <=> Formate + Tetrahydrofolate (R00944, EC 3.5.1.10). Catalysed by formyltetrahydrofolate deformylase: purU (KDY119_00949).

Modules complete in this genome
  Glyoxylate cycle (M00012)
  Glycine cleavage system (M00621)
